Phosphatidylethanolamine biosynthesis in Amycolatopsis echigonensis

Class: Phospholipid metabolism. Proteins placed by automatic annotation (unreviewed entries).

Sub-pathway: phosphatidylethanolamine from CDP-diacylglycerol
Step 2 of 2: phosphatidylserine decarboxylase (EC 4.1.1.65). Genes: psd (ATK30_4563, A0A2N3WIL5)
  a 1,2-diacyl-sn-glycero-3-phospho-L-serine + H(+) = a 1,2-diacyl-sn-glycero-3-phosphoethanolamine + CO2 [RHEA:20828]
